Disease: familial hypocalciuric hypercalcemia 3
Species: Mus musculus
Database: Rat Genome Database disease ontology annotations
Description: A familial hypocalciuric hypercalcemia that has material basis in heterozygous mutation in the AP2S1 gene on chromosome 19q13.
Identifier: DOID:0060702
Synonyms: AP2S1-RELATED CONDITION; familial benign hypercalcemia, Oklahoma type; familial benign hypercalcemia, Oklahoma variant; familial benign hypercalcemia, type III; familial hypocalciuric hypercalcemia type 3; familial hypocalciuric hypercalcemia type III
Parent terms: is a familial hypocalciuric hypercalcemia
Evidence codes: ISO sequence orthology

Genes annotated directly (1):
- Ap2s1 (adaptor-related protein complex 2, sigma 1 subunit): ISO from OMIM; ISO from CTD PMID:23222959; ISO from ClinVar PMID:23222959
